Organism: Arthrobacter crystallopoietes BAB-32. Proteins placed by automatic annotation (unreviewed entries).

Sub-pathway: L-leucine from 3-methyl-2-oxobutanoate
Step 1 of 4: 2-isopropylmalate synthase (EC 2.3.3.13). Genes: leuA (D477_003493, N1UYU8)
  3-methyl-2-oxobutanoate + acetyl-CoA + H2O = (2S)-2-isopropylmalate + CoA + H(+) [RHEA:21524]
Step 2 of 4: 3-isopropylmalate dehydratase (EC 4.2.1.33). Genes: leuD (D477_019161, N1UQG1), leuC (D477_019156, N1UU88)
  (2R,3S)-3-isopropylmalate = (2S)-2-isopropylmalate [RHEA:32287]
Step 4 of 4: branched-chain-amino-acid transaminase (EC 2.6.1.42). Genes: D477_014658 (N1UWP5)
  L-isoleucine + 2-oxoglutarate = (S)-3-methyl-2-oxopentanoate + L-glutamate [RHEA:24801]
  L-leucine + 2-oxoglutarate = 4-methyl-2-oxopentanoate + L-glutamate [RHEA:18321]
  L-valine + 2-oxoglutarate = 3-methyl-2-oxobutanoate + L-glutamate [RHEA:24813]

Pathway: L-leucine biosynthesis (amino-acid biosynthesis) in Arthrobacter crystallopoietes BAB-32.
